Deinococcus grandis ATCC 43672
==============================

Carbohydrate-active enzymes of this genome, by CAZy family (locus or protein name [GenBank protein]).
Taxonomy ID: 57498
Lineage: cellular organisms; Bacteria; Thermotogati; Deinococcota; Deinococci; Deinococcales; Deinococcaceae; Deinococcus
Glycoside Hydrolases (GH) in 41 proteins; GlycosylTransferases (GT) in 27 proteins; Carbohydrate Esterases (CE) in 2 proteins; Carbohydrate-Binding Modules (CBM) in 20 proteins

GH1
  DEGR_02550 [BBN93522.1]
  DEGR_29700 [BBN96237.1]
GH3
  DEGR_02530 [BBN93520.1]
  DEGR_34530 [BBN96720.1]
  DEGR_16790 [BBN94946.1]
  DEGR_06460 [BBN93913.1]
GH5
  DEGR_36720 (fragment) [BBN96939.1]
GH10
  DEGR_02660 (fragment) [BBN93533.1]
GH13
  DEGR_05120 [BBN93779.1]
  DEGR_23840 [BBN95651.1]
  DEGR_21920 [BBN95459.1]
  DEGR_05230 [BBN93790.1]
  DEGR_07120 [BBN93979.1]
  DEGR_23060 [BBN95573.1]
  DEGR_13630 [BBN94630.1]
  DEGR_07810 [BBN94048.1]
GH13+CBM20
  DEGR_07020 [BBN93969.1]
GH16
  DEGR_16780 [BBN94945.1]
  DEGR_20240 [BBN95291.1]
GH16+CBM4+CBM4
  DEGR_19920 [BBN95259.1]
GH20
  DEGR_16820 [BBN94949.1]
GH26
  DEGR_31670 (fragment) [BBN96434.1]
  DEGR_16770 [BBN94944.1]
GH31
  DEGR_28720 [BBN96139.1]
GH36
  DEGR_14830 [BBN94750.1]
GH42
  DEGR_14840 [BBN94751.1]
  DEGR_33930 [BBN96660.1]
GH43+CBM91
  DEGR_02540 [BBN93521.1]
GH77
  DEGR_15050 [BBN94772.1]
GH81
  DEGR_00880 [BBN93355.1]
GH108
  DEGR_24180 [BBN95685.1]
GH114
  DEGR_34050 [BBN96672.1]
GH133
  DEGR_09150 [BBN94182.1]
GH191
  DEGR_21180 (fragment) [BBN95385.1]
GHnc
  DEGR_02560 [BBN93523.1]
GT2
  DEGR_28380 [BBN96105.1]
  DEGR_29960 (RfbQ) [BBN96263.1]
  DEGR_28010 [BBN96068.1]
  DEGR_09080 [BBN94175.1]
  DEGR_12090 (UgtP) [BBN94476.1]
  DEGR_16760 [BBN94943.1]
GT2+GTnc
  DEGR_35240 [BBN96791.1]
GT4
  DEGR_29940 (fragment) [BBN96261.1]
  DEGR_13640 [BBN94631.1]
  DEGR_04410 [BBN93708.1]
  DEGR_04270 [BBN93694.1]
  DEGR_09070 [BBN94174.1]
  DEGR_12100 [BBN94477.1]
  DEGR_35440 (IcsA) [BBN96811.1]
GT5
  DEGR_22070 (GlgA) [BBN95474.1]
GT26
  DEGR_17320 [BBN94999.1]
GT28
  DEGR_13460 [BBN94613.1]
  DEGR_18840 (MurG) [BBN95151.1]
GT35
  DEGR_22150 [BBN95482.1]
GT51
  DEGR_16990 [BBN94966.1]
  DEGR_20610 [BBN95328.1]
  DEGR_28870 [BBN96154.1]
GT119
  DEGR_03150 [BBN93582.1]
  DEGR_10620 [BBN94329.1]
GT121
  DEGR_29880 [BBN96255.1]
GTnc
  DEGR_29950 [BBN96262.1]
CE9
  DEGR_34140 [BBN96681.1]
CE14
  DEGR_16130 [BBN94880.1]
CBM12+GH18
  DEGR_34470 [BBN96714.1]
CBM41+CBM41+CBM41+CBM48+GH13
  DEGR_12890 [BBN94556.1]
CBM48+GH13
  DEGR_23830 (TreZ) (fragment) [BBN95650.1]
  DEGR_04990 [BBN93766.1]
CBM50
  DEGR_10610 [BBN94328.1]
  DEGR_19190 [BBN95186.1]
  DEGR_38360 [BBN97103.1]
  DEGR_12230 [BBN94490.1]
  DEGR_19150 [BBN95182.1]
  DEGR_37840 [BBN97051.1]
  DEGR_38590 [BBN97126.1]
CBM50+CBM50
  DEGR_27110 [BBN95978.1]
CBM50+CBM50+CBM50
  DEGR_00390 [BBN93306.1]
  DEGR_22310 [BBN95498.1]
CBM50+GHnc
  DEGR_15740 [BBN94841.1]
CBMnc+GH13
  DEGR_21500 (GlgB) [BBN95417.1]